Organism: Solanum tuberosum
Source: MapMan bin assignment (Mercator4 v7, UniTato)

Genes assigned to this bin (1):
- Soltu.DM.08G027160

MapMan bin: Cell division > DNA replication > elongation > DNA-tracking platform > PCNA sliding clamp loader complex > component *(RFC2)
Identifier: 12.1.3.4.2.2
Parent bin: Cell division > DNA replication > elongation > DNA-tracking platform > PCNA sliding clamp loader complex
